ACTMAP
Organism: Homo sapiens
Evidence: text mining, prediction, high-throughput screens or automatic expansion of pathway diagrams; not curated as such by hand
Identifier: Q5BKX5
Protein name: Actin maturation protease

Text-mined or predicted regulation:
1. Transcription factors without a cited paper, each regulates transcription of ACTMAP: CEBPA [ARACNe-GTEx, PAZAR, DoRothEA confidence D]; CTCF, HNF4A [PAZAR, DoRothEA confidence D]; NFE2, USF1, USF2 [ENCODE-proximal]